Glutathione metabolism - Staphylococcus nepalensis
KEGG pathway snl00480
Organism: Staphylococcus nepalensis (Prokaryotes > Bacteria > Bacilli > Staphylococcus)
Projected from a reference pathway through KEGG orthologs, so not all of it need apply to this organism.
Class: Metabolism > Metabolism of other amino acids

Reactions
  5-Oxoproline => L-Glutamate. ATP + 5-Oxoproline + 2 H2O <=> ADP + Orthophosphate + L-Glutamate (R00251, EC 3.5.2.9). Catalysed by 5-oxoprolinase (ATP-hydrolysing) subunit A: BJD96_06345.
  Glutathione => Glutathione disulfide. Hydrogen peroxide + 2 Glutathione <=> Glutathione disulfide + 2 H2O (R00274, EC 1.11.1.9). Catalysed by glutathione peroxidase: BJD96_08110.
  Glutathione => Cys-Gly + L-Glutamate. Glutathione + H2O <=> Cys-Gly + L-Glutamate (R00494, EC 3.4.19.13). Catalysed by gamma-glutamyltranspeptidase / glutathione hydrolase: BJD96_02160.
  Cys-Gly => Glycine + L-Cysteine. Cys-Gly + H2O <=> L-Cysteine + Glycine (R00899, EC 3.4.11.1). Catalysed by leucyl aminopeptidase: BJD96_10150.
  Glutathione + L-Amino acid => (5-L-Glutamyl)-L-amino acid + Cys-Gly. Glutathione + L-Amino acid <=> Cys-Gly + (5-L-Glutamyl)-L-amino acid (R01262, EC 2.3.2.2). Catalysed by gamma-glutamyltranspeptidase / glutathione hydrolase: BJD96_02160.
  R-S-Glutathione => R-S-Cysteinylglycine + L-Glutamate. R-S-Glutathione + H2O <=> R-S-Cysteinylglycine + L-Glutamate (R03916, EC 2.3.2.2). Catalysed by gamma-glutamyltranspeptidase / glutathione hydrolase: BJD96_02160.
  R-S-Cysteinylglycine => S-Substituted L-cysteine + Glycine. R-S-Cysteinylglycine + H2O <=> S-Substituted L-cysteine + Glycine (R04951, EC 3.4.11.1). Catalysed by leucyl aminopeptidase: BJD96_10150.
  NADP+ => NADPH. Isocitrate + NADP+ <=> 2-Oxoglutarate + CO2 + NADPH + H+ (R00267, EC 1.1.1.42). Catalysed by isocitrate dehydrogenase: BJD96_05920.
  NADP+ => NADPH. 6-Phospho-D-gluconate + NADP+ <=> D-Ribulose 5-phosphate + CO2 + NADPH + H+ (R01528, EC 1.1.1.44). Catalysed by 6-phosphogluconate dehydrogenase: BJD96_06795.
  NADP+ => NADPH. beta-D-Glucose 6-phosphate + NADP+ <=> D-Glucono-1,5-lactone 6-phosphate + NADPH + H+ (R02736, EC 1.1.1.363, 1.1.1.49). Catalysed by glucose-6-phosphate 1-dehydrogenase: BJD96_06810.
